A KEGG organism pathway
Organism: Brevibacillus gelatini (Prokaryotes > Bacteria > Bacilli > Brevibacillus)
Derived from the reference map by orthology, which does not show that the pathway is active here.
Only part of this genome's gene assignments is listed here.

[Reactions]
* D-Glucose 1-phosphate => CDP-glucose. CTP + D-Glucose 1-phosphate <=> Diphosphate + CDP-glucose (R00956, EC 2.7.7.33). Catalysed by glucose-1-phosphate cytidylyltransferase: rfbF (AAFJ72_07005).
* alpha,alpha-Trehalose => alpha,alpha'-Trehalose 6-phosphate. alpha,alpha-Trehalose + Protein N(pi)-phospho-L-histidine <=> alpha,alpha'-Trehalose 6-phosphate + Protein histidine (R02780, EC 2.7.1.201). Catalysed by sugar PTS system EIIA component: AAFJ72_00305.
* Cellobiose => 6-Phospho-beta-D-glucosyl-(1,4)-D-glucose. Protein N(pi)-phospho-L-histidine + Cellobiose <=> Protein histidine + 6-Phospho-beta-D-glucosyl-(1,4)-D-glucose (R11172, EC 2.7.1.205). Catalysed by cellobiose PTS system EIIC component: celB (AAFJ72_20625).
* Maltose => Maltose 6'-phosphate. Protein N(pi)-phospho-L-histidine + Maltose <=> Protein histidine + Maltose 6'-phosphate (R04111, EC 2.7.1.208). Catalysed by sugar PTS system EIIA component: AAFJ72_00305.

The pathway described above: Starch and sucrose metabolism - Brevibacillus gelatini
KEGG pathway bgel00500
Class: Metabolism > Carbohydrate metabolism
